CTP biosynthesis via de novo pathway in Celeribacter neptunius

Class: Pyrimidine metabolism. Proteins placed by automatic annotation (unreviewed entries).

Sub-pathway: UDP from UMP (UMPK route)
Step 1 of 1: UMP kinase (EC 2.7.4.22). Genes: pyrH (SAMN04487991_0799, A0A1I3KTU0)
  UMP + ATP = UDP + ADP [RHEA:24400]

Sub-pathway: CTP from UDP
Step 2 of 2: CTP synthase (glutamine hydrolyzing) (EC 6.3.4.2). Genes: pyrG (SAMN04487991_0184, A0A1I3IZK8)
  UTP + L-glutamine + ATP + H2O = CTP + L-glutamate + ADP + phosphate + 2 H(+) [RHEA:26426]
  L-glutamine + H2O = L-glutamate + NH4(+) [RHEA:15889]
  UTP + NH4(+) + ATP = CTP + ADP + phosphate + 2 H(+) [RHEA:16597]
